Lipoate biosynthesis in Salidesulfovibrio onnuriiensis IOR2

Genome GCF_008001235.1 (Thermodesulfobacteriota); 2 of 3 orthologous groups present.

- LipA, Lipoate synthase (COG0320; EC 2.8.1.8): FGL65_RS15170 (WP_147822111.1, 291 aa)
  [[Fe-S] cluster scaffold protein carrying a second [4Fe-4S](2+) cluster] + N(6)-octanoyl-L-lysyl-[protein] + 2 oxidized [2Fe-2S]-[ferredoxin] + 2 S-adenosyl-L-methionine + 4 H(+) = [[Fe-S] cluster scaffold protein] + N(6)-[(R)-dihydrolipoyl]-L-lysyl-[protein] + 4 Fe(3+) + 2 hydrogen sulfide + 2 5'-deoxyadenosine + 2 L-methionine + 2 reduced [2Fe-2S]-[ferredoxin]
- LipB, Lipoate-protein ligase B (COG0321; EC 2.3.1.181): FGL65_RS15165 (WP_147822110.1, 220 aa)
  octanoyl-[ACP] + L-lysyl-[protein] = N(6)-octanoyl-L-lysyl-[protein] + holo-[ACP] + H(+)
Not found in this genome: LplA (COG0095)
